Organism: Telluria mixta ACM 1762, genome GCF_029223865.1 (Betaproteobacteria); 10 of 12 orthologous groups of one pathway present.

- CpaA, Flp/Tad pilus assembly peptidase CpaA/TadV (COG4960): P0M04_RS08085 (WP_259448378.1, 174 aa)
- CpaB, Flp/Tad pilus assembly protein CpaB/RcpC (COG3745): P0M04_RS08075 (WP_259448376.1, 284 aa), P0M04_RS20515 (WP_259447270.1, 273 aa)
- CpaC, Flp/Tad pilus assembly secretin CpaC/RcpA (COG4964): P0M04_RS08070 (WP_259448375.1, 504 aa), P0M04_RS20510 (WP_259447868.1, 460 aa)
- CpaE, Flp/Tad pilus assembly ATPase CpaE/TadZ, contains N-terminal REC/TadZ_N domain (COG4963): P0M04_RS08060 (WP_259448373.1, 390 aa), P0M04_RS20475 (WP_259447277.1, 382 aa)
- CpaF, Flp/Tad pilus assembly ATPase CpaF/TadA (COG4962): P0M04_RS08055 (WP_259448372.1, 447 aa), P0M04_RS20470 (WP_259447278.1, 450 aa)
- Flp, Flp/Tad pilus pilin protein Flp (COG3847): P0M04_RS08090 (WP_259448379.1, 60 aa), P0M04_RS20495 (WP_259447273.1, 70 aa), P0M04_RS20500 (WP_259447272.1, 64 aa)
- TadB, Flp/Tad pilus assembly platform protein TadB (COG4965): P0M04_RS08050 (WP_259448371.1, 325 aa), P0M04_RS20465 (WP_259447279.1, 320 aa)
- TadC, Flp/Tad pilus assembly platform protein TadC (COG2064): P0M04_RS08045 (WP_259448370.1, 313 aa), P0M04_RS20460 (WP_259447280.1, 302 aa)
- TadD, Flp/Tad pilus assembly pilotin TadD, contains TPR repeats (COG5010): P0M04_RS08125 (WP_259448384.1, 926 aa), P0M04_RS26935 (WP_259452712.1, 559 aa)
- TadE, Flp/Tad pilus assembly protein TadE/TadG (TadG includes C-terminal von Willebrand factor A (vWFA) domain) (COG4961): P0M04_RS20480 (WP_259447276.1, 141 aa), P0M04_RS22270 (WP_259449594.1, 206 aa)
Not found in this genome: RcpB (COG6008), TadF (COG6007)

Pathway or system: Flp/Tad pili.
